Organism: Hymenobacter daecheongensis DSM 21074. Proteins placed by automatic annotation (unreviewed entries).

Member: 6-carboxytetrahydropterin synthase (EC 4.1.2.50). Genes: SAMN02745146_1182 (A0A1M6CKW7), SAMN02745146_0272 (A0A1M6MG23)
  7,8-dihydroneopterin 3'-triphosphate + H2O = 6-carboxy-5,6,7,8-tetrahydropterin + triphosphate + acetaldehyde + 2 H(+) [RHEA:27966]
Member: 7-carboxy-7-deazaguanine synthase (EC 4.3.99.3). Genes: queE (SAMN02745146_3273, A0A1M6JUL9)
  6-carboxy-5,6,7,8-tetrahydropterin + H(+) = 7-carboxy-7-carbaguanine + NH4(+) [RHEA:27974]

Pathway: 7-cyano-7-deazaguanine biosynthesis (purine metabolism) in Hymenobacter daecheongensis DSM 21074.
